# Pentose and glucuronate interconversions - Sphingopyxis alaskensis
KEGG pathway sal00040
Organism: Sphingopyxis alaskensis (Prokaryotes > Bacteria > Alphaproteobacteria > Sphingopyxis)
Genes are placed on KEGG's reference pathway by orthology. The organism may not use every step.
Class: Metabolism > Carbohydrate metabolism

[Reactions]
  UDP-glucose <=> UDP-glucuronate. UDP-glucose + H2O + 2 NAD+ <=> UDP-glucuronate + 2 NADH + 2 H+ (R00286, EC 1.1.1.22). Catalysed by UDPglucose 6-dehydrogenase: Sala_1563.
  D-Glucose 1-phosphate => UDP-glucose. UTP + D-Glucose 1-phosphate <=> Diphosphate + UDP-glucose (R00289, EC 2.7.7.9). Catalysed by UTP--glucose-1-phosphate uridylyltransferase: Sala_0236.
  D-Glucuronate <=> D-Fructuronate (R01482, EC 5.3.1.12). Catalysed by glucuronate isomerase: Sala_3046.
  D-Fructuronate <=> D-Mannonate. D-Mannonate + NAD+ <=> D-Fructuronate + NADH + H+ (R02454, EC 1.1.1.57). Catalysed by fructuronate reductase: Sala_3047.
  D-Galacturonate <=> D-Tagaturonate (R01983, EC 5.3.1.12). Catalysed by glucuronate isomerase: Sala_3046.
  D-Altronate => 2-Dehydro-3-deoxy-D-gluconate. D-Altronate <=> 2-Dehydro-3-deoxy-D-gluconate + H2O (R01540, EC 4.2.1.7). Catalysed by altronate hydrolase: Sala_3043.
  D-Xylonolactone <=> D-Xylonate. D-Xylonolactone + H2O <=> D-Xylonate (R02427, EC 3.1.1.110). Catalysed by xylono-1,5-lactonase: Sala_0747.
  2-Dehydro-3-deoxy-D-gluconate <=> (4S)-4,6-Dihydroxy-2,5-dioxohexanoate. 2-Dehydro-3-deoxy-D-gluconate + NAD+ <=> (4S)-4,6-Dihydroxy-2,5-dioxohexanoate + NADH + H+ (R01542, EC 1.1.1.127). Catalysed by 2-dehydro-3-deoxy-D-gluconate 5-dehydrogenase: Sala_3035.
  D-Ribulose 5-phosphate <=> D-Xylulose 5-phosphate (R01529, EC 5.1.3.1). Catalysed by ribulose-phosphate 3-epimerase: Sala_3128.
